A KEGG organism pathway
Organism: Chryseobacterium gambrini (Prokaryotes > Bacteria > Bacteroidota > Chryseobacterium)
Projected from a reference pathway through KEGG orthologs, so not all of it need apply to this organism.
Only part of this genome's gene assignments is listed here.

[Reactions]
  Phosphatidylserine => Phosphatidylethanolamine. Phosphatidylserine <=> Phosphatidylethanolamine + CO2 (R02055, EC 4.1.1.65). Catalysed by phosphatidylserine decarboxylase: PFY09_14300.
  CDP-diacylglycerol => Phosphatidylglycerophosphate. CDP-diacylglycerol + sn-Glycerol 3-phosphate <=> CMP + Phosphatidylglycerophosphate (R01801, EC 2.7.8.5). Catalysed by CDP-diacylglycerol---glycerol-3-phosphate 3-phosphatidyltransferase: PFY09_08065.

The pathway described above: Glycerophospholipid metabolism - Chryseobacterium gambrini
KEGG pathway cgam00564
Class: Metabolism > Lipid metabolism

[Modules complete in this genome]
  Phosphatidylethanolamine (PE) biosynthesis, PA => PS => PE (M00093)
